Organism: Mycobacteroides stephanolepidis. Proteins placed by automatic annotation (unreviewed entries).

Sub-pathway: L-histidine from 5-phospho-alpha-D-ribose 1-diphosphate
Step 1 of 9: ATP phosphoribosyltransferase (EC 2.4.2.17). Genes: hisG (MSTE_02067, A0A1Z4EWP9)
  1-(5-phospho-beta-D-ribosyl)-ATP + diphosphate = 5-phospho-alpha-D-ribose 1-diphosphate + ATP [RHEA:18473]
Step 2 of 9: phosphoribosyl-ATP diphosphatase (EC 3.6.1.31). Genes: hisE (MSTE_02066, A0A1Z4EWR2)
  1-(5-phospho-beta-D-ribosyl)-ATP + H2O = 1-(5-phospho-beta-D-ribosyl)-5'-AMP + diphosphate + H(+) [RHEA:22828]
Step 3 of 9: phosphoribosyl-AMP cyclohydrolase (EC 3.5.4.19); phosphoribosyl-ATP diphosphatase (EC 3.6.1.31). Genes: hisI (MSTE_02586, A0A1Z4EY52)
  1-(5-phospho-beta-D-ribosyl)-5'-AMP + H2O = 1-(5-phospho-beta-D-ribosyl)-5-[(5-phospho-beta-D-ribosylamino)methylideneamino]imidazole-4-carboxamide [RHEA:20049]
  1-(5-phospho-beta-D-ribosyl)-ATP + H2O = 1-(5-phospho-beta-D-ribosyl)-5'-AMP + diphosphate + H(+) [RHEA:22828]
Step 4 of 9: 1-(5-phosphoribosyl)-5-[(5-phosphoribosylamino)methylideneamino]imidazole-4-carboxamide isomerase (EC 5.3.1.16); phosphoribosylanthranilate isomerase (EC 5.3.1.24). Genes: priA_1 (MSTE_02589, A0A1Z4EY74)
  1-(5-phospho-beta-D-ribosyl)-5-[(5-phospho-beta-D-ribosylamino)methylideneamino]imidazole-4-carboxamide = 5-[(5-phospho-1-deoxy-D-ribulos-1-ylimino)methylamino]-1-(5-phospho-beta-D-ribosyl)imidazole-4-carboxamide [RHEA:15469]
  N-(5-phospho-beta-D-ribosyl)anthranilate = 1-(2-carboxyphenylamino)-1-deoxy-D-ribulose 5-phosphate [RHEA:21540]
Step 5 of 9: imidazole glycerol-phosphate synthase (EC 4.3.2.10). Genes: hisF (MSTE_02587, A0A1Z4EY55)
  5-[(5-phospho-1-deoxy-D-ribulos-1-ylimino)methylamino]-1-(5-phospho-beta-D-ribosyl)imidazole-4-carboxamide + L-glutamine = D-erythro-1-(imidazol-4-yl)glycerol 3-phosphate + 5-amino-1-(5-phospho-beta-D-ribosyl)imidazole-4-carboxamide + L-glutamate + H(+) [RHEA:24793]
Step 5 of 9: imidazole glycerol-phosphate synthase (EC 4.3.2.10); glutaminase (EC 3.5.1.2). Genes: hisH (MSTE_02590, A0A1Z4EY59)
  5-[(5-phospho-1-deoxy-D-ribulos-1-ylimino)methylamino]-1-(5-phospho-beta-D-ribosyl)imidazole-4-carboxamide + L-glutamine = D-erythro-1-(imidazol-4-yl)glycerol 3-phosphate + 5-amino-1-(5-phospho-beta-D-ribosyl)imidazole-4-carboxamide + L-glutamate + H(+) [RHEA:24793]
  L-glutamine + H2O = L-glutamate + NH4(+) [RHEA:15889]
Step 6 of 9: imidazoleglycerol-phosphate dehydratase (EC 4.2.1.19). Genes: hisB (MSTE_02591, A0A1Z4EY56)
  D-erythro-1-(imidazol-4-yl)glycerol 3-phosphate = 3-(imidazol-4-yl)-2-oxopropyl phosphate + H2O [RHEA:11040]
Step 7 of 9: histidinol-phosphate transaminase (EC 2.6.1.9). Genes: hisC (MSTE_02592, A0A1Z4EY79)
  L-histidinol phosphate + 2-oxoglutarate = 3-(imidazol-4-yl)-2-oxopropyl phosphate + L-glutamate [RHEA:23744]
Step 8 of 9: histidinol-phosphatase (EC 3.1.3.15). Genes: MSTE_03632 (A0A1Z4F145)
  L-histidinol phosphate + H2O = L-histidinol + phosphate [RHEA:14465]
Step 9 of 9: histidinol dehydrogenase (EC 1.1.1.23). Genes: hisD (MSTE_02593, A0A1Z4EY89)
  L-histidinol + 2 NAD(+) + H2O = L-histidine + 2 NADH + 3 H(+) [RHEA:20641]

Pathway: L-histidine biosynthesis (amino-acid biosynthesis) in Mycobacteroides stephanolepidis.
